Organism: Vaccinium macrocarpon
Source: MapMan bin assignment (PLAZA 5.0)

Large subunit (1):
vmacro14471

Small subunit (2):
vmacro18661, vmacro21315

MapMan bin: Amino acid metabolism > biosynthesis > glutamate family > glutamate-derived amino acids > arginine > carbamoyl phosphate synthetase heterodimer
Identifier: 4.1.1.1.2.1
Parent bin: Amino acid metabolism > biosynthesis > glutamate family > glutamate-derived amino acids > arginine
Child terms with annotated genes: Amino acid metabolism > biosynthesis > glutamate family > glutamate-derived amino acids > arginine > carbamoyl phosphate synthetase heterodimer > large subunit (1); Amino acid metabolism > biosynthesis > glutamate family > glutamate-derived amino acids > arginine > carbamoyl phosphate synthetase heterodimer > small subunit (2)
